MapMan bin: RNA processing > RNA modification > pseudouridylation > dual-specificity tRNA/rRNA pseudouridine synthase (RluA)
Species: Brassica rapa
Database: MapMan bin assignment (PLAZA 5.0)
Identifier: 16.5.3.4
Parent bin: RNA processing > RNA modification > pseudouridylation

Genes assigned to this bin (7):
BraA03t15723Z, BraA07t31686Z, BraA03t10919Z, BraA02t06310Z, BraA03t13977Z, BraA05t21856Z, BraA07t31916Z
